mitochondrial electron transport / ATP synthesis > NADH-DH (type I) > localisation not clear;transport
Chlamydomonas reinhardtii, MapMan bin assignment (MapMan 3, JGI v5.5)

Parent bin: mitochondrial electron transport / ATP synthesis > NADH-DH (type I)
Child terms with annotated genes: mitochondrial electron transport / ATP synthesis > NADH-DH (type I) > localisation not clear;transport > misc (2)

mitochondrial electron transport / ATP synthesis > NADH-DH (type I) > localisation not clear;transport > misc (2):
- CHLRE_09g390467v5 (uncharacterized protein)
- CHLRE_14g617800v5 (uncharacterized protein)
